Hexose metabolism in Shewanella piezotolerans WP3

Class: Carbohydrate metabolism. Proteins placed by automatic annotation (unreviewed entries).

Member: aldose 1-epimerase (EC 5.1.3.3). Genes: swp_4528 (B8CUH9)
  alpha-D-glucose = beta-D-glucose [RHEA:10264]
